superoxide radicals degradation

Organism: Anacardium occidentale
Source: CashewCyc enzyme list, placed on PMN pathways by enzyme name (computationally predicted pathway/genome database)

Reaction steps:
1. 2 superoxide + 2 H+ => hydrogen peroxide + dioxygen (EC 1.15.1.1; SUPEROX-DISMUT-RXN; location: periplasm (sensu Gram-negative Bacteria), cytosol)
   enzyme: superoxide dismutase, encoded by Anaoc.0010s1122, Anaoc.0697s0013, Anaoc.0003s0649, Anaoc.0008s0838, Anaoc.0011s0940, Anaoc.0006s1247, Anaoc.0016s1010, Anaoc.0005s1401, Anaoc.0005s1868, Anaoc.0005s1577
2. 2 hydrogen peroxide => 2 H2O + dioxygen (EC 1.11.1.6, 1.11.1.21; CATAL-RXN; location: periplasm (sensu Gram-negative Bacteria), cytosol)
   enzyme: catalase, encoded by Anaoc.0009s0162, Anaoc.0009s0164, Anaoc.1503s0001, Anaoc.0012s0970

Genes (14): Anaoc.0010s1122, Anaoc.0697s0013, Anaoc.0003s0649, Anaoc.0008s0838, Anaoc.0011s0940, Anaoc.0006s1247, Anaoc.0016s1010, Anaoc.0005s1401, Anaoc.0005s1868, Anaoc.0005s1577, Anaoc.0009s0162, Anaoc.0009s0164, Anaoc.1503s0001, Anaoc.0012s0970

Identifier: DETOX1-PWY
Synonyms: removal of superoxide radicals
Pathway class: Reactive Oxygen Species Degradation
Part of: reactive oxygen species degradation
Evidence in the reference record: experimental

Summary (from the reference record of this pathway):
General background: All organisms living in an aerobic environment are exposed to reactive oxygen species (ROS) that are formed through metabolic processes and various environmental stresses such as drought, air pollutants, UV light and high light intensities, chilling temperatures and external chemicals [PMID 11997379]. ROS such as superoxide- and hydroxyl radicals as well as hydrogen peroxide can cause significant damage to cell organelles accommodating vital metabolic processes such as photosynthesis and respiration. Plants have developed a defense system to face oxidative stress and scavenge oxidative radicals in form of enzymes that can detoxify ROS, such as superoxide dismutase (SOD) and catalase (CAT) (this pathway). Active oxygen species are produced during the beta-oxidation of fatty acids or as a result of photorespiration [PMID 8819328]. Arabidopsis thaliana, a member of the mustard family (oilseed plants) stores energy reserves preliminary as lipids that undergo β-oxidation during germination. As a result of that metabolic process H2O2 is produced which is detoxified by catalase. Superoxide radicals are by-products of any electron chain operating in plant cells which are disposed by superoxide dismutase. As a result ROS can be found in any compartment of the cell and plants have developed small gene families encoding for SOD and CAT that are operating in the various cell compartments [PMID 9765550] [PMID 9214587]. About the pathway: SOD's represent the first line of defense against ROS converting superoxide radicals to hydrogen peroxide and water. SOD's are differentiated with regard to their metal cofactor. There are iron-dependent, manganese-dependent and copper/zinc-dependent SOD's found in plants which differ not only by their metal cofactor but also by their subcellular location. FeSOD's are located in chloroplasts and are regarded as the most ancient SOD group. MnSOD's are found in the mitochondrion and the peroxisome and are structurally very similar to FeSOD's. The last group, the Cu-ZnSOD's operates in chloroplasts, the cytosol and even extracellular space. They are structurally very different from the other two SOD groups because of the different electrical properties of copper in comparison to iron or manganese that caused a major structural change of the protein [PMID 11997379]. To date seven SOD's have been identified Arabidopsis, three of them iron-dependent, three having copper as metal cofactor and one manganese-dependent SOD [PMID 1731963] [PMID 2263641] [PMID 9765550]. It has been demonstrated that a copper-chaperone (AtCCS, At1g12520) is crucial for the activation of all three Cu/Zn-dependent SOD's in Arabdiopsis. The SOD holoenzyme usually constitutes either a homodimer or a homotetramer. However, the exact composition of the SOD's in Arabidopsis is currently not known and remains to be verified (here displayed as polypeptides). Catalase is second in the defense line against active oxygen converting hydrogen peroxide into water and oxygen. Three genes encoding subunits of catalase and at least 6 catalase isoenzymes have been identified in Arabidopsis so far [PMID 12232134] [PMID 9214587] [PMID 8819328] [PMID 8668130]. Besides their implication in detoxifying ROS, catalase is thought to play a role in the signal transduction pathway in plants leading to the development of SAR (systemic aquired resistance) [PMID 7953568]. The functional protein of catalase is a tetramer but the question whether it exists as homo- or heterotetramer of the corresponding subunits remains to be investigated.
